Thiamine diphosphate biosynthesis in Streptomyces violaceusniger

Class: Cofactor biosynthesis. Proteins placed by automatic annotation (unreviewed entries).

Sub-pathway: 4-amino-2-methyl-5-diphosphomethylpyrimidine from 5-amino-1-(5-phospho-D-ribosyl)imidazole
Step 2 of 3: hydroxymethylpyrimidine kinase (EC 2.7.1.49); phosphooxymethylpyrimidine kinase (EC 2.7.4.7). Genes: thiD (SVIO_075730, A0A4D4LD15)
  4-amino-5-hydroxymethyl-2-methylpyrimidine + ATP = 4-amino-2-methyl-5-(phosphooxymethyl)pyrimidine + ADP + H(+) [RHEA:23096]
  4-amino-2-methyl-5-(phosphooxymethyl)pyrimidine + ATP = 4-amino-2-methyl-5-(diphosphooxymethyl)pyrimidine + ADP [RHEA:19893]

Sub-pathway: thiamine phosphate from 4-amino-2-methyl-5-diphosphomethylpyrimidine and 4-methyl-5-(2-phosphoethyl)-thiazole
Step 1 of 1: thiamine phosphate synthase (EC 2.5.1.3). Genes: thiE (SVIO_035150, A0A4D4KVY5)
  4-methyl-5-(2-phosphooxyethyl)-thiazole + 4-amino-2-methyl-5-(diphosphooxymethyl)pyrimidine + H(+) = thiamine phosphate + diphosphate [RHEA:22328]
  2-[(2R,5Z)-2-carboxy-4-methylthiazol-5(2H)-ylidene]ethyl phosphate + 4-amino-2-methyl-5-(diphosphooxymethyl)pyrimidine + 2 H(+) = thiamine phosphate + CO2 + diphosphate [RHEA:47844]
  2-(2-carboxy-4-methylthiazol-5-yl)ethyl phosphate + 4-amino-2-methyl-5-(diphosphooxymethyl)pyrimidine + 2 H(+) = thiamine phosphate + CO2 + diphosphate [RHEA:47848]

Sub-pathway: thiamine diphosphate from thiamine phosphate
Step 1 of 1: thiamine-phosphate kinase (EC 2.7.4.16). Genes: thiL (SVIO_075720, A0A4D4LGD2)
  thiamine phosphate + ATP = thiamine diphosphate + ADP [RHEA:15913]

Not placed at a step:
Member: glycine oxidase (EC 1.4.3.19). Genes: thiO (SVIO_035180, A0A4D4KVC0)
  glycine + O2 + H2O = glyoxylate + H2O2 + NH4(+) [RHEA:11532]
Member: phosphomethylpyrimidine synthase (EC 4.1.99.17). Genes: thiC (SVIO_056140, A0A4D4L090)
  5-amino-1-(5-phospho-beta-D-ribosyl)imidazole + S-adenosyl-L-methionine = 4-amino-2-methyl-5-(phosphooxymethyl)pyrimidine + CO + 5'-deoxyadenosine + formate + L-methionine + 3 H(+) [RHEA:24840]
Member: thiazole synthase (EC 2.8.1.10). Genes: thiG (SVIO_035200, A0A4D4L2H2)
  [ThiS sulfur-carrier protein]-C-terminal-Gly-aminoethanethioate + 2-iminoacetate + 1-deoxy-D-xylulose 5-phosphate = [ThiS sulfur-carrier protein]-C-terminal Gly-Gly + 2-[(2R,5Z)-2-carboxy-4-methylthiazol-5(2H)-ylidene]ethyl phosphate + 2 H2O + H(+) [RHEA:26297]
